MapMan bin: Clade-specific metabolism > Brassicaceae > glucosinolate biosynthesis > methylthioalkylmalate isomerase heterodimer > large subunit
Species: Cardamine hirsuta
Database: MapMan bin assignment (PLAZA 5.0)
Identifier: 30.1.1.3.1
Parent bin: Clade-specific metabolism > Brassicaceae > glucosinolate biosynthesis > methylthioalkylmalate isomerase heterodimer

Genes assigned to this bin (1):
- CARHR219070
